# Riboflavin metabolism - Clostridium septicum
KEGG pathway csep00740
Organism: Clostridium septicum (Prokaryotes > Bacteria > Clostridia > Clostridium)
Derived from the reference map by orthology, which does not show that the pathway is active here.
Class: Metabolism > Metabolism of cofactors and vitamins

Riboflavin biosynthesis, plants and bacteria, GTP => riboflavin/FMN/FAD (module M00125, complete in this genome)
1) GTP => 2,5-Diamino-6-(5-phospho-D-ribosylamino)pyrimidin-4(3H)-one. GTP + 4 H2O <=> Formate + 2,5-Diamino-6-(5-phospho-D-ribosylamino)pyrimidin-4(3H)-one + 2 Orthophosphate (R00425, EC 3.5.4.25). Catalysed by 3,4-dihydroxy 2-butanone 4-phosphate synthase / GTP cyclohydrolase II: CP523_14090.
2) 2,5-Diamino-6-(5-phospho-D-ribosylamino)pyrimidin-4(3H)-one => 5-Amino-6-(5'-phosphoribosylamino)uracil. 2,5-Diamino-6-(5-phospho-D-ribosylamino)pyrimidin-4(3H)-one + H2O <=> 5-Amino-6-(5'-phosphoribosylamino)uracil + Ammonia (R03459, EC 3.5.4.26). Catalysed by diaminohydroxyphosphoribosylaminopyrimidine deaminase / 5-amino-6-(5-phosphoribosylamino)uracil reductase: ribD (CP523_14080).
3) 5-Amino-6-(5'-phosphoribosylamino)uracil => 5-Amino-6-(5'-phospho-D-ribitylamino)uracil. 5-Amino-6-(5'-phospho-D-ribitylamino)uracil + NADP+ <=> 5-Amino-6-(5'-phosphoribosylamino)uracil + NADPH + H+ (R03458, EC 1.1.1.193). Catalysed by diaminohydroxyphosphoribosylaminopyrimidine deaminase / 5-amino-6-(5-phosphoribosylamino)uracil reductase: ribD.
4) 5-Amino-6-(5'-phospho-D-ribitylamino)uracil => 5-Amino-6-(1-D-ribitylamino)uracil. 5-Amino-6-(5'-phospho-D-ribitylamino)uracil + H2O <=> 5-Amino-6-(1-D-ribitylamino)uracil + Orthophosphate (R07280, EC 3.1.3.104). Catalysed by 5-amino-6-(5-phospho-D-ribitylamino)uracil phosphatase: CP523_09405.
5) New starting compound: D-Ribulose 5-phosphate => L-3,4-Dihydroxybutan-2-one 4-phosphate. D-Ribulose 5-phosphate <=> L-3,4-Dihydroxybutan-2-one 4-phosphate + Formate (R07281, EC 4.1.99.12). Catalysed by 3,4-dihydroxy 2-butanone 4-phosphate synthase / GTP cyclohydrolase II: CP523_14090.
6) 5-Amino-6-(1-D-ribitylamino)uracil + L-3,4-Dihydroxybutan-2-one 4-phosphate => 6,7-Dimethyl-8-(D-ribityl)lumazine. 5-Amino-6-(1-D-ribitylamino)uracil + L-3,4-Dihydroxybutan-2-one 4-phosphate <=> 6,7-Dimethyl-8-(D-ribityl)lumazine + 2 H2O + Orthophosphate (R04457, EC 2.5.1.78). Catalysed by 6,7-dimethyl-8-ribityllumazine synthase: CP523_14095.
7) 6,7-Dimethyl-8-(D-ribityl)lumazine => Riboflavin. 2 6,7-Dimethyl-8-(D-ribityl)lumazine <=> Riboflavin + 5-Amino-6-(1-D-ribitylamino)uracil (R00066, EC 2.5.1.9). Catalysed by riboflavin synthase: CP523_14085.
8) Riboflavin => FMN. ATP + Riboflavin <=> ADP + FMN (R00549, EC 2.7.1.26). Catalysed by riboflavin kinase / FMN adenylyltransferase: CP523_00650.
9) FMN => FAD. ATP + FMN <=> Diphosphate + FAD (R00161, EC 2.7.7.2). Catalysed by riboflavin kinase / FMN adenylyltransferase: CP523_00650.

Further reactions
Dimethylallyl diphosphate => Dimethylallyl phosphate. Dimethylallyl diphosphate + H2O <=> Dimethylallyl phosphate + Orthophosphate (R12896, EC 3.6.1.-). Catalysed by ADP-ribose diphosphatase: CP523_12110, CP523_15135.
Prenol => Dimethylallyl phosphate. Prenol + ATP <=> Dimethylallyl phosphate + ADP (R12897, EC 2.7.1.-). Catalysed by hydroxyethylthiazole kinase: CP523_10845, CP523_12870.

Compounds on the reference map, across all species
FAD; GTP; FMN; D-Ribulose 5-phosphate; Dimethylallyl diphosphate; Riboflavin; Ribitol; Reduced riboflavin; 5-Amino-6-(5'-phosphoribosylamino)uracil; 2,5-Diamino-6-(5-phospho-D-ribosylamino)pyrimidin-4(3H)-one; FADH2; Prenol; Lumichrome; Reduced FMN; Dimethylbenzimidazole; 6,7-Dimethyl-8-(D-ribityl)lumazine; 5-Amino-6-(5'-phospho-D-ribitylamino)uracil; 5-Amino-6-(1-D-ribitylamino)uracil; 7-Hydroxy-6-methyl-8-ribityllumazine; L-3,4-Dihydroxybutan-2-one 4-phosphate; 2-Amino-5-formylamino-6-(5-phospho-D-ribosylamino)pyrimidin-4(3H)-one; 2,5-Diamino-6-(5-phospho-D-ribitylamino)pyrimidin-4(3H)-one; Dimethylallyl phosphate; Prenylated FMNH2

Modules complete in this genome
Riboflavin biosynthesis, plants and bacteria, GTP => riboflavin/FMN/FAD (M00125)

Related pathways
Pentose phosphate pathway; Pentose and glucuronate interconversions; Purine metabolism; Porphyrin metabolism; Terpenoid backbone biosynthesis
